Organism: Citrus clementina

Inferred computationally, by protein orthology, from the curated rice pathway; names of forms and residue numbers follow that pathway's proteins.

Steps:

Step 1. Aromatic-L-amino-acid decarboxylase
L-Trp => CO2 + tryptamine
Location: cytosol
Enzyme or catalyst: Tryptophan decarboxylase, aromatic-L-amino-acid decarboxylase activity (EC 4.1.1.28)
Where:
  L-Trp = L-tryptophan zwitterion
  Tryptophan decarboxylase = any of LOC18050847, Homologues of Tryptophan decarboxylase (LOC_OS05G43510.1), Homologues of Tryptophan decarboxylase (LOC_OS10G26110.1), LOC18046227
  Homologues of Tryptophan decarboxylase (LOC_OS05G43510.1) = any of LOC18043348, LOC18043347, LOC18053064, LOC18040184, LOC18052311
  Homologues of Tryptophan decarboxylase (LOC_OS10G26110.1) = any of LOC18037575, CICLE_v10027405mg, LOC18037081, LOC18037218
Leads on, in another pathway, to: Strictosidine synthase; tryptamine+H2O+O2->ammonia+indole acetaldehyde+H2O2; tryptamine+O2+NADPH->N-hydroxyl-tryptamine+H2O+NADP+

Members (11): CICLE_v10027405mg, LOC18037081, LOC18037218, LOC18037575, LOC18040184, LOC18043347, LOC18043348, LOC18046227, LOC18050847, LOC18052311, LOC18053064

Name of the pathway: Hydroxycinnamic acid serotonin amides biosynthesis
Plant Reactome R-CCL-1119344; GO: obsolete serotonin biosynthetic process from L-tryptophan (GO:0006587)

Part of: Secondary metabolism